Organism: Rattus norvegicus (translated from human by orthology)
Evidence: text mining, prediction, high-throughput screens or automatic expansion of pathway diagrams; not curated as such by hand

Text-mined or predicted regulation:
- Transcription factors without a cited paper, each regulates transcription of [this gene product]: A0A8I5ZMQ8 [ENCODE-proximal, PAZAR, DoRothEA confidence D]; Egr1, Ets1, Fos, Gata2, Hnf4a [PAZAR, DoRothEA confidence D]

Target: Dmac2
Identifier: Q5I0I4
Protein name: Distal membrane-arm assembly complex protein 2